S-adenosyl-L-methionine biosynthesis in Cryptococcus neoformans H99

Class: Amino-acid biosynthesis. Proteins placed by automatic annotation (unreviewed entries).

Sub-pathway: S-adenosyl-L-methionine from L-methionine
Step 1 of 1: methionine adenosyltransferase (EC 2.5.1.6). Genes: CNAG_00418 (J9VGS7)
  L-methionine + ATP + H2O = S-adenosyl-L-methionine + phosphate + diphosphate [RHEA:21080]

Not placed at a step:
Other members. Genes: CNAG_03725 (J9VII7)
